One subsystem of Gut microbiome atlas model msp_1647, a genome-scale metabolic model of unclassified Erysipelatoclostridium (metagenomic species pangenome msp_1647): 10 reactions.
The model file names no subsystems; reactions are grouped by the subsystem or pathway that their identifiers have in BiGG, VMH, KEGG or MetaCyc, so a group may be only a fragment of its pathway.

1. (R)-Mevalonate:NAD+ oxidoreductase (CoA-acetylating), EC 1.1.1.88
   2 NAD + CoA + Mevalonic acid <=> 2 NADH + 2 H+ + HMG-CoA  (cytosol)

2. ATP:(R)-5-phosphomevalonate phosphotransferase, EC 2.7.4.2
   ATP + 5-phosphomevalonate <=> ADP + 5-diphosphomevalonate  (cytosol)

3. ATP:(R)-5-diphosphomevalonate carboxy-lyase (dehydrating), EC 4.1.1.33
   ATP + 5-diphosphomevalonate => ADP + Phosphate + CO2 + Isopentenyldiphosphate  (cytosol)

4. Isopentenyl-diphosphate delta3-delta2-isomerase, EC 5.3.3.2
   Isopentenyldiphosphate <=> DMAPP  (cytosol)

5. Dimethylallyl-diphosphate:isopentenyl-diphosphate, EC 2.5.1.1, 2.5.1.10, 2.5.1.29
   Isopentenyldiphosphate + DMAPP => PPi + Geranyldiphosphate  (cytosol)

6. Geranyl-diphosphate:isopentenyl-diphosphate geranyltrans-transferase, EC 2.5.1.1, 2.5.1.10, 2.5.1.29
   Isopentenyldiphosphate + Geranyldiphosphate => PPi + Farnesyldiphosphate  (cytosol)

7. trans,trans-Farnesyl-diphosphate:isopentenyl-diphosphate, EC 2.5.1.29
   Isopentenyldiphosphate + Farnesyldiphosphate => PPi + Geranylgeranyl diphosphate  (cytosol)

8. decaprenyl synthase, EC 2.5.1.91
   7 Isopentenyldiphosphate + Farnesyldiphosphate => 7 PPi + all trans Decaprenyl diphosphate  (cytosol)

9. ATP: 4-(Cytidine 5'-diphospho)-2-C-methyl-D-erythritol, EC 2.7.1.148
   ATP + 4--cytidine5-diphospho-2-C-methyl-D-erythritol <=> ADP + 2-phospho-4--cytidine5-diphospho-2-C-methyl-D-erythritol  (cytosol)

10. 1-Deoxy-D-xylulose-5-phosphate isomeroreductase, EC 1.1.1.267
   NADP + 2-C-methyl-D-erythritol4-phosphate <=> NADPH + H+ + 1-deoxy-D-xylulose5-phosphate  (cytosol)

Subsystem: Terpenoid backbone biosynthesis